One subsystem of 2759694.3 (emmamglass/bacterialvaginosis_interactions), a genome-scale metabolic model of Gardnerella massiliensis: 9 reactions and 6 genes.
The model file names no subsystems; reactions are grouped by the subsystem or pathway that their identifiers have in BiGG, VMH, KEGG or MetaCyc, so a group may be only a fragment of its pathway.
Gene identifiers with a prefix, such as gva:HMPREF0424_0313, appear to be sequence matches in KEGG and can belong to other species.

1. Atp:(R)-5-Diphosphomevalonate Carboxy-Lyase (Adding Atp; Isopentenyl-Diphosphate-Forming), EC 4.1.1.33
   5-diphosphomevalonate + ATP => Isopentenyldiphosphate + ADP + Phosphate + CO2  (cytosol)
   Genes: gva:HMPREF0424_0313

2. Isopentenylpyrophosphate Isomerase, EC 5.3.3.2
   Isopentenyldiphosphate <=> DMAPP  (cytosol)
   Genes: gva:HMPREF0424_0314

3. (2E,6E)-farnesyl diphosphate synthetase, EC 2.5.1.1
   Isopentenyldiphosphate + DMAPP => PPi + H+ + Geranyldiphosphate  (cytosol)
   Genes: gva:HMPREF0424_0690

4. (2E,6E)-farnesyl diphosphate synthase, EC 2.5.1.10
   Geranyldiphosphate + Isopentenyldiphosphate => Farnesyldiphosphate + PPi + H+  (cytosol)
   Genes: gva:HMPREF0424_0690

5. Trans,Trans-Farnesyl-Diphosphate:Isopentenyl-Diphosphate Farnesyltranstransferase, EC 2.5.1.29
   Isopentenyldiphosphate + Farnesyldiphosphate => Geranylgeranyl diphosphate + PPi + H+  (cytosol)
   Genes: gva:HMPREF0424_0690

6. Di-Trans,Poly-Cis-Decaprenyl-Diphosphate:Isopentenyl-Diphosphate, EC 2.5.1.31
   trans,trans,cis-Geranylgeranyl diphosphate + 7 Isopentenyldiphosphate => Bactoprenyl diphosphate + 7 PPi + 7 H+  (cytosol)
   Genes: gvg:HMPREF0421_20508

7. Hydroxymethylglutaryl-Coa Reductase, EC 1.1.1.88
   Mevalonic acid + 2 NAD + CoA <=> HMG-CoA + 2 NADH + 2 H+  (cytosol)
   Genes: gva:HMPREF0424_0360

8. (E)-4-hydroxy-3-methylbut-2-en-1-yl diphosphate reductase, EC 1.17.1.2
   1-Hydroxy-2-methyl-2-butenyl 4-diphosphate + NADH + H+ => H2O + NAD + DMAPP  (cytosol)
   Genes: tfr:BR63_04245

9. (E)-4-hydroxy-3-methylbut-2-en-1-yl diphosphate reductase, EC 1.17.1.2
   NADPH + H+ + 1-Hydroxy-2-methyl-2-butenyl 4-diphosphate => H2O + NADP + Isopentenyldiphosphate  (cytosol)
   Genes: tfr:BR63_04245

Subsystem: Terpenoid backbone biosynthesis